Protein translocation > mitochondrion > inner mitochondrion membrane presequence-dependent insertion system
Aegilops tauschii, MapMan bin assignment (PLAZA 5.0)

Identifier: 23.2.5
Parent bin: Protein translocation > mitochondrion
Child terms with annotated genes: Protein translocation > mitochondrion > inner mitochondrion membrane presequence-dependent insertion system > membrane insertase (Oxa1) (2)

Protein translocation > mitochondrion > inner mitochondrion membrane presequence-dependent insertion system > membrane insertase (Oxa1) (2):
- AET1Gv20477100
- AET1Gv20477900
